Organism: Brachypodium distachyon
Source: BrachypodiumCyc table of 20230103 (computationally predicted pathway/genome database)

Reaction steps:
1. L-phenylalanine => trans-cinnamate + ammonium (EC 4.3.1.25, 4.3.1.24)
   enzyme: phenylalanine ammonia-lyase, encoded by Bradi3g47110, Bradi3g47120, Bradi3g48840, Bradi3g49250, Bradi3g49260, Bradi3g49270, Bradi3g49280, Bradi5g15830
2. trans-cinnamate + coenzyme A + ATP => (E)-cinnamoyl-CoA + AMP + diphosphate (EC 6.2.1)
   enzyme: cinnamate:CoA ligase, encoded by Bradi1g76430, Bradi4g37570

Genes (10): Bradi3g47110, Bradi3g47120, Bradi3g48840, Bradi3g49250, Bradi3g49260, Bradi3g49270, Bradi3g49280, Bradi5g15830, Bradi1g76430, Bradi4g37570

Pathway name: cinnamoyl-CoA biosynthesis

Identifier: PWY-6457
Synonyms: (E)-cinnamoyl-CoA biosynthesis; trans-cinnamoyl-coenzyme A biosynthesis; cinnamoyl-CoA biosynthesis
Pathway class: Aromatic Compound Biosynthesis; Cinnamate Biosynthesis
Linked pathways: salicylate -> volatile benzenoid biosynthesis I (ester formation); benzoyl-CoA -> volatile benzenoid biosynthesis I (ester formation)
Evidence in the reference record: experimental
References: PMID 12502351, 12082112, 12511484, 19896942

Summary (from the reference record of this pathway):
General Background (E)-cinnamoyl-CoA and the closely related compound, 4-coumaroyl-CoA are important precursors to a number of compound classes, including phenylpropanoids, flavonoids, and volatile benzenoids in plants and polyketides in plants and bacteria [PMID 12502351, 19258320]. Members of these classes can play many roles, for instance as defense, signaling, pigment, and aroma compounds. About This Pathway Both (E)-cinnamoyl-CoA and 4-coumaroyl-CoA are derived from trans-cinnamate produced from L-phenylalanine by the activity of a phenylalanine ammonia lysase (PAL). Their only structural difference is the presence of a hydroxyl group in the 4-position on the benzene ring. If the hydroxyl group is added directly to trans-cinnamate, then 4-coumaroyl-CoA can be made without a (E)-cinnamoyl-CoA intermediate (see phenylpropanoid biosynthesis, initial reactions and phenylpropanoid biosynthesis). However, as shown in this pathway, trans-cinnamate can be also be a direct substrate for a CoA ligase. In some cases, the (E)-cinnamoyl-CoA generated by this enzyme may be used directly in secondary metabolic pathways (e.g. benzoate biosynthesis I (CoA-dependent, β-oxidative), pinobanksin biosynthesis), however, it may also be used to produce 4-coumaroyl-CoA through a late hydroxylation (e.g. curcuminoid biosynthesis). Although PAL has been well-characterized in plants since its initial discovery in 1961 [PMID 14458851], it wasn't until much later than an enzyme believed to be responsible for catalyzing the second step in this pathway was first identified in bacteria [PMID 12502351]. In plants, the first step in this pathway is often rate limiting, for example, in the production of flavonoids. Therefore, expression levels and activity levels of PAL are often highly regulated and changes are induced by different stresses (rev. in [PMID 17612622], ex. in [PMID 16456646]).
